AMP biosynthesis via de novo pathway in Halosimplex pelagicum

Class: Purine metabolism. Proteins placed by automatic annotation (unreviewed entries).

Sub-pathway: AMP from IMP
Step 1 of 2: adenylosuccinate synthase (EC 6.3.4.4). Genes: purA (HZS54_14260, A0A7D5TUV8)
  IMP + L-aspartate + GTP = N(6)-(1,2-dicarboxyethyl)-AMP + GDP + phosphate + 2 H(+) [RHEA:15753]
Step 2 of 2: adenylosuccinate lyase (EC 4.3.2.2). Genes: purB (HZS54_09330, A0A7D5TAX3)
  (2S)-2-[5-amino-1-(5-phospho-beta-D-ribosyl)imidazole-4-carboxamido]succinate = 5-amino-1-(5-phospho-beta-D-ribosyl)imidazole-4-carboxamide + fumarate [RHEA:23920]
  N(6)-(1,2-dicarboxyethyl)-AMP = fumarate + AMP [RHEA:16853]
